Glycolate biosynthesis in Advenella mimigardefordensis DPN7

Class: Organic acid metabolism. Proteins placed by automatic annotation (unreviewed entries).

Sub-pathway: glycolate from 2-phosphoglycolate
Step 1 of 1: phosphoglycolate phosphatase (EC 3.1.3.18). Genes: MIM_c05380 (W0P6Z5)
  2-phosphoglycolate + H2O = glycolate + phosphate [RHEA:14369]
